RNA processing > mRNA silencing > transacting siRNA pathway > endoribonuclease (DCL4)
Lotus japonicus, MapMan bin assignment (MapMan store resource 543)

Identifier: 16.5.1.3
Parent bin: RNA processing > mRNA silencing > transacting siRNA pathway

Genes assigned to this bin (1):
- lotjagi4g1v0283700
